MapMan bin: Multi-process regulation > phosphatidylinositol and inositol phosphate system > degradation > myo-inositol-1-phosphate phosphatase
Species: Erigeron canadensis
Database: MapMan bin assignment (PLAZA 5.0)
Identifier: 27.5.2.1
Parent bin: Multi-process regulation > phosphatidylinositol and inositol phosphate system > degradation

Genes assigned to this bin (2):
- ECA232G4869
- ECA248G0498
